Ubiquinone biosynthesis in Sphingomonas pseudosanguinis

Class: Cofactor biosynthesis. Proteins placed by automatic annotation (unreviewed entries).

Member: 4-hydroxybenzoate polyprenyltransferase (EC 2.5.1.39). Genes: ubiA (GGR48_000563, A0A7W6F295)
  all-trans-octaprenyl diphosphate + 4-hydroxybenzoate = 4-hydroxy-3-(all-trans-octaprenyl)benzoate + diphosphate [RHEA:27782]
Member: 2-methoxy-6-polyprenyl-1,4-benzoquinol methylase (EC 2.1.1.201); demethylmenaquinone methyltransferase (EC 2.1.1.163). Genes: ubiE (GGR48_001250, A0A7W6AE04)
  a 2-methoxy-6-(all-trans-polyprenyl)benzene-1,4-diol + S-adenosyl-L-methionine = a 5-methoxy-2-methyl-3-(all-trans-polyprenyl)benzene-1,4-diol + S-adenosyl-L-homocysteine + H(+) [RHEA:28286]
  a 2-demethylmenaquinol + S-adenosyl-L-methionine = a menaquinol + S-adenosyl-L-homocysteine + H(+) [RHEA:42640]
Member: 3-demethylubiquinol 3-O-methyltransferase (EC 2.1.1.64); 2-polyprenyl-6-hydroxyphenol methylase (EC 2.1.1.222). Genes: ubiG (GGR48_001762, A0A7W6AAX8)
  a 3-demethylubiquinol + S-adenosyl-L-methionine = a ubiquinol + S-adenosyl-L-homocysteine + H(+) [RHEA:44380]
  a 3-(all-trans-polyprenyl)benzene-1,2-diol + S-adenosyl-L-methionine = a 2-methoxy-6-(all-trans-polyprenyl)phenol + S-adenosyl-L-homocysteine + H(+) [RHEA:31411]
Member: 3-demethoxyubiquinol 3-hydroxylase (EC 1.14.99.60). Genes: coq7 (GGR48_000525, A0A7W6A7M5)
  a 5-methoxy-2-methyl-3-(all-trans-polyprenyl)benzene-1,4-diol + AH2 + O2 = a 3-demethylubiquinol + A + H2O [RHEA:50908]
Other members. Genes: GGR48_001251 (A0A7W6F2K4), GGR48_001891 (A0A7W6F2Y1)
